8p23.1 copy number variation syndrome
Bos taurus pathway, WikiPathways WP5346
This pathway was inferred from Homo sapiens pathway WP5346.gpml (WP5346_r140364) with a 90.0% conversion rate.
Classified as: chromosomal deletion syndrome; congenital diaphragmatic hernia; chromosomal duplication syndrome; disease pathway

Pathways of relevant genes on the chromosome 8p23.1 duplication / deletion syndrome. Patients with a deletion often suffer from diaphragmatic hernia (CDH) and cardiac defects.

How the pathway is wired (the order is not curated; it follows the arrows of the diagram):
1. SLBP inhibits ERI1 (LOC785868) (PMID 14536070)
2. ERI1 (LOC785868) binds Involved in histone regulation (PMID 14536070)
3. ERI1 (LOC785868) binds Mg²⁺ (https://www.uniprot.org/uniprotkb/Q8IV48/entry)
4. Talazoparib inhibits TNKS (PMID 33361107)
5. TNKS stimulates [Proteasome degradation] (PMID 23622245)
6. TNKS binds SLC2A4 (PMID 10988299)
7. TNKS inhibits TERF1 (PMID 11739745)
8. TNKS stimulates NUMA1 (PMID 16076287)
9. TNKS binds AXIN1 (PMID 19759537)
10. TNKS stimulates HEPACAM2 (PMID 22864114)
11. SLC2A4 stimulates Vesicle traficking (PMID 10988299)
12. TERF1 stimulates Telomere shortening (PMID 11739745)
13. NUMA1 stimulates Spindle pole assembly (PMID 16076287)
14. AXIN1 inhibits [WNT signaling] (PMID 19759537)
15. HEPACAM2 stimulates Prometaphase (PMID 22864114)
16. CLDN23 leads to Tight junction (https://www.uniprot.org/uniprotkb/Q96B33/entry)
17. MFHAS1 stimulates TLR2 (PMID 26599367)
18. MFHAS1 stimulates HSPD1 (PMID 24286120)
19. MFHAS1 inhibits TLR4 (PMID 28609714)
20. MFHAS1 stimulates (MAPK1, MAPK3, RAF1) (PMID 23327923)
21. TLR2 stimulates M1 macrophage polarization (PMID 28471450)
22. TLR2 stimulates [p38 MAPK signaling pathway] (PMID 28471450)
23. TLR4 stimulates AP-1 (PMID 28609714)
24. PPP1R3B leads to Probably involved in glycogen breakdown (https://www.uniprot.org/uniprotkb/Q86XI6/entry)
25. XKR6 leads to Unknown function
26. PINX1 (SOX7) binds TERT (PMID 15381700)
27. PINX1 (SOX7) binds MCRS1 (PMID 15044100)
28. PINX1 (SOX7) binds TERF1 (PMID 19265708)
29. TERF1 binds Telomeres (PMID 19265708)
30. PRSS51 leads to Unknown function (https://www.uniprot.org/uniprotkb/Q6UWB4/entry)
31. C8H8orf74 leads to Unknown function
32. PRSS55 leads to Unknown function (https://www.uniprot.org/uniprotkb/Q6UWB4/entry)
33. RP1L1 stimulates Differentiation of photo-receptor cells (https://www.uniprot.org/uniprotkb/Q8IWN7/entry; PMID 12724644)
34. ([thioredoxin]-disulfide, L-methionyl-[protein], H₂O) is converted to ([thioredoxin]-dithiol, L-methionyl-(S)-S-oxide-[protein]) (catalysed by MSRA; Rhea 14217)
35. CTNNB1 is converted to degradation (stimulated by SOX7; PMID 18819930)
36. CTNNB1 stimulates [Beta-catenin independent WNT signaling] (PMID 18819930)
37. XAV939 binds AXIN1 (PMID 19759537)
38. RNA is converted to degradation (catalysed by ERI1 (LOC785868); PMID 14536070)
39. (NAD+, L-aspartyl) is converted to (nicotinamide, 4-O-(ADP-D-ribosyl)-L-aspartyl residue) (catalysed by TNKS; PMID 19759537)
40. CTSD stimulates CTSB (PMID 8759615)
41. CTSB cleaves MEPE (PMID 12220505)
42. CTSB binds CSTA (PMID 9585570)
43. CTSB binds S100A10 (PMID 10777578)
44. C8orf49 leads to Unknown function
45. GATA4 binds TBX5 (PMID 27984724)
46. GATA4 stimulates BMP1 (PMID 15329343)
47. GATA4 stimulates SGPL1 (PMID 15734735)
48. TBX5 binds Cardiac-super-enhancers Cardiac development (PMID 27984724)
49. BMP1 stimulates Cardiac specific gene expression (PMID 15329343)
50. SGPL1 inhibits [Sphingolipid metabolism] (PMID 15734735)
51. NEIL2 leads to [Base excision repair] (PMID 14521990)
52. BLK stimulates NKX6-1 (PMID 19667185)
53. BLK stimulates PDX1 (PMID 19667185)
54. NKX6-1 stimulates Insulin secretion (https://www.uniprot.org/uniprotkb/P51451/entry)
55. PDX1 stimulates Insulin secretion (https://www.uniprot.org/uniprotkb/P51451/entry)
56. FAM167A leads to Unknown function
57. MTMR9 stimulates MTMR6 (PMID 19038970)
58. MTMR9 stimulates MTMR8 (PMID 22647598)
59. MTMR9 stimulates MTMR7 (PMID 12890864)
60. MTMR8 inhibits Autophagy (PMID 22647598)
61. SLC35G5 leads to Sugar and nucleotide transporter (PMID 23506892)
62. C8orf12 leads to Unknown function
63. DEFB135 leads to Antibacterial activity
64. DEFB136 binds Lipopolysaccharide (PMID 34481960)
65. DEFB134 leads to Antibacterial activity
66. CGAS is converted to CGAS (catalysed by BLK; PMID 30356214)
67. 2'-deoxyribonucleotide-(2'- deoxyribose 5'-phosphate)- 2'-deoxyribonucleotide-DNA is converted to (H⁺, 3'-end 2'-deoxyribonucleotide- (2,3-dehydro-2,3-deoxyribose 5'-phosphate)-DNA, 5'-end 5'-monophospho- 2'-deoxyribonucleoside-DNA) (catalysed by NEIL2; Rhea 66592)
68. FCGR2B is converted to FCGR2B (catalysed by BLK; PMID 8756631)
69. (NADPH, 2 (2E,6E)-farnesyl diphosphate, H⁺) is converted to (Squalene, NADP+, Diphosphate) (catalysed by FDFT1; Rhea 32295; PMID 10896663)
70. (L-tyrosyl-[protein], ATP) is converted to (ADP, O-phospho-L-tyrosyl-[protein], H⁺) (catalysed by BLK; Rhea 10596; PMID 30356214)

Members (51): TERF1, CTNNB1, MFHAS1, PPP1R3B, CSTA, MTMR6, MTMR7, TBX5, SGPL1, NKX6-1, PRSS51, GATA4, HEPACAM2, FAM167A, MCRS1, MEPE, C8H8orf74, MTMR9, TLR2, MTMR8, TNKS, XKR6, TLR4, RP1L1, BMP1, CLDN23, BLK, NEIL2, MSRA, MAPK1, FDFT1, SLC2A4, DEFB136, FCGR2B, CTSB, NUMA1, SOX7, TERT, MAPK3, LOC785868, S100A10, CTSD, SLBP, RAF1, AXIN1, PRSS55, PDX1, HSPD1, CGAS, DEFB135, DEFB134

Compounds: ADP (CHEBI:456216), [thioredoxin]-disulfide (ChEBI 50058), L-methionyl-[protein] (ChEBI 16044), NADPH (ChEBI 57783), [thioredoxin]-dithiol (ChEBI 44120), Lipopolysaccharide (HMDB0254119), 2'-deoxyribonucleotide-(2'- deoxyribose 5'-phosphate)- 2'-deoxyribonucleotide-DNA (ChEBI 167181), L-tyrosyl-[protein] (ChEBI 46858), H₂O (ChEBI 15377), nicotinamide (CHEBI:17154), O-phospho-L-tyrosyl-[protein] (ChEBI 82620), Talazoparib (ChEMBL compound 3137320), H⁺ (CHEBI:15378), Squalene (ChEBI 15440), Mg²⁺ (CHEBI:18420), NAD+ (CHEBI:15846), ATP (CHEBI:30616), H⁺ (ChEBI 15378), NADP+ (ChEBI 58349), Diphosphate (ChEBI 33019), 2 (2E,6E)-farnesyl diphosphate (ChEBI 175763), 3'-end 2'-deoxyribonucleotide- (2,3-dehydro-2,3-deoxyribose 5'-phosphate)-DNA (ChEBI 157695), L-methionyl-(S)-S-oxide-[protein] (ChEBI 29950), 4-O-(ADP-D-ribosyl)-L-aspartyl residue (CHEBI:138102), RNA (CHEBI:33697), XAV939 (Wikidata Q27132250), 5'-end 5'-monophospho- 2'-deoxyribonucleoside-DNA (ChEBI 136412), L-aspartyl (CHEBI:29958)

Linked pathways: Proteasome degradation; WNT signaling; p38 MAPK signaling pathway; Beta-catenin independent WNT signaling; Base excision repair; Sphingolipid metabolism
Diagram labels: chr8:8,098,990
References:
- Ang YS et al. (2016) Disease Model of GATA4 Mutation Reveals Transcription Factor Cooperativity in Human Cardiogenesis. Cell. PMID 27984724
- Kumkhaek C et al. (2013) MASL1 induces erythroid differentiation in human erythropoietin-dependent CD34+ cells through the Raf/MEK/ERK pathway. Blood. PMID 23327923
- Ritonja A et al. (1985) Amino acid sequence of human liver cathepsin B. FEBS Lett. PMID 3972105
- Friedrichs B et al. (2003) Thyroid functions of mouse cathepsins B, K, and L. J Clin Invest. PMID 12782676
- Lee KH et al. (2004) SMAD-mediated modulation of YY1 activity regulates the BMP response and cardiac-specific expression of a GATA4/5/6-dependent chick Nkx2.5 enhancer. Development. PMID 15329343
- Weaver KL et al. (2014) NACK is an integral component of the Notch transcriptional activation complex and is critical for development and tumorigenesis. Cancer Res. PMID 25038227
- Liu H et al. (2018) Nuclear cGAS suppresses DNA repair and promotes tumorigenesis. Nature. PMID 30356214
- Huang SM et al. (2009) Tankyrase inhibition stabilizes axin and antagonizes Wnt signalling. Nature. PMID 19759537
- Yoo JE et al. (2009) Human PinX1 mediates TRF1 accumulation in nucleolus and enhances TRF1 binding to telomeres. J Mol Biol. PMID 19265708
- Borowiec M et al. (2009) Mutations at the BLK locus linked to maturity onset diabetes of the young and beta-cell dysfunction. Proc Natl Acad Sci U S A. PMID 19667185
- Maekawa M et al. (2014) Sequential breakdown of 3-phosphorylated phosphoinositides is essential for the completion of macropinocytosis. Proc Natl Acad Sci U S A. PMID 24591580
- Lecointre C et al. (2018) Dimerization of the Pragmin Pseudo-Kinase Regulates Protein Tyrosine Phosphorylation. Structure. PMID 29503074
- Pandit J et al. (2000) Crystal structure of human squalene synthase. A key enzyme in cholesterol biosynthesis. J Biol Chem. PMID 10896663
- Cook BD et al. (2002) Role for the related poly(ADP-Ribose) polymerases tankyrase 1 and 2 at human telomeres. Mol Cell Biol. PMID 11739745
- Ozaki Y et al. (2012) Poly-ADP ribosylation of Miki by tankyrase-1 promotes centrosome maturation. Mol Cell. PMID 22864114
- Chang W et al. (2005) NuMA is a major acceptor of poly(ADP-ribosyl)ation by tankyrase 1 in mitosis. Biochem J. PMID 16076287
- Guo L et al. (2008) Sox7 Is an independent checkpoint for beta-catenin function in prostate and colon epithelial cells. Mol Cancer Res. PMID 18819930
- Song H et al. (2004) Human MCRS2, a cell-cycle-dependent protein, associates with LPTS/PinX1 and reduces the telomere length. Biochem Biophys Res Commun. PMID 15044100
- Lee Y et al. (1998) The cardiac tissue-restricted homeobox protein Csx/Nkx2.5 physically associates with the zinc finger protein GATA4 and cooperatively activates atrial natriuretic factor gene expression. Mol Cell Biol. PMID 9584153
- Dominski Z et al. (2003) A 3' exonuclease that specifically interacts with the 3' end of histone mRNA. Mol Cell. PMID 14536070
- Cho-Park PF et al. (2013) Proteasome regulation by ADP-ribosylation. Cell. PMID 23622245
- Yang YQ et al. (2013) GATA4 loss-of-function mutations underlie familial tetralogy of fallot. Hum Mutat. PMID 24000169
- Sunagawa Y et al. (2010) Cyclin-dependent kinase-9 is a component of the p300/GATA4 complex required for phenylephrine-induced hypertrophy in cardiomyocytes. J Biol Chem. PMID 20081228
- Ryan K et al. (2021) Dissecting the molecular determinants of clinical PARP1 inhibitor selectivity for tankyrase1. J Biol Chem. PMID 33361107
- Estrada S et al. (1998) The role of Gly-4 of human cystatin A (stefin A) in the binding of target proteinases. Characterization by kinetic and equilibrium methods of the interactions of cystatin A Gly-4 mutants with papain, cathepsin B, and cathepsin L. Biochemistry. PMID 9585570
- Tanaka H et al. (2006) Pragmin, a novel effector of Rnd2 GTPase, stimulates RhoA activity. J Biol Chem. PMID 16481321
- Yuan K et al. (2009) PinX1 is a novel microtubule-binding protein essential for accurate chromosome segregation. J Biol Chem. PMID 19553660
- Dihanich S et al. (2014) GTP binding controls complex formation by the human ROCO protein MASL1. FEBS J. PMID 24286120
- Song Z (2013) Roles of the nucleotide sugar transporters (SLC35 family) in health and disease. Mol Aspects Med. PMID 23506892
- Liu H et al. (2021) Soluble expression and purification of human β-defensin DEFB136 in Escherichia coli and identification of its bioactivity. Protein Expr Purif. PMID 34481960
- Wang HH et al. (2018) High Glucose Stimulates Expression of MFHAS1 to Mitigate Inflammation via Akt/HO-1 Pathway in Human Umbilical Vein Endothelial Cells. Inflammation. PMID 29168081
- Zou J et al. (2012) Myotubularin-related protein (MTMR) 9 determines the enzymatic activity, substrate specificity, and role in autophagy of MTMR8. Proc Natl Acad Sci U S A. PMID 22647598
- Tretter T et al. (2003) Mimicry of pre-B cell receptor signaling by activation of the tyrosine kinase Blk. J Exp Med. PMID 14662906
- Mochizuki Y et al. (2003) Characterization of myotubularin-related protein 7 and its binding partner, myotubularin-related protein 9. Proc Natl Acad Sci U S A. PMID 12890864
- Mai J et al. (2000) Human procathepsin B interacts with the annexin II tetramer on the surface of tumor cells. J Biol Chem. PMID 10777578
- Zhong J et al. (2017) Ubiquitylation of MFHAS1 by the ubiquitin ligase praja2 promotes M1 macrophage polarization by activating JNK and p38 pathways. Cell Death Dis. PMID 28471450
- Zhong J et al. (2015) MFHAS1 Is Associated with Sepsis and Stimulates TLR2/NF-κB Signaling Pathway Following Negative Regulation. PLoS One. PMID 26599367
- van der Stappen JW et al. (1996) Activation of cathepsin B, secreted by a colorectal cancer cell line requires low pH and is mediated by cathepsin D. Int J Cancer. PMID 8759615
- Zou J et al. (2009) MTMR9 increases MTMR6 enzyme activity, stability, and role in apoptosis. J Biol Chem. PMID 19038970
- Dymecki SM et al. (1990) Specific expression of a tyrosine kinase gene, blk, in B lymphoid cells. Science. PMID 2404338
- Yau JL et al. (2003) Dehydroepiandrosterone 7-hydroxylase CYP7B: predominant expression in primate hippocampus and reduced expression in Alzheimer's disease. Neuroscience. PMID 14521990
- Banik SS et al. (2004) Characterization of interactions between PinX1 and human telomerase subunits hTERT and hTR. J Biol Chem. PMID 15381700
- Chi NW et al. (2000) Tankyrase is a golgi-associated mitogen-activated protein kinase substrate that interacts with IRAP in GLUT4 vesicles. J Biol Chem. PMID 10988299
- Bowne SJ et al. (2003) Characterization of RP1L1, a highly polymorphic paralog of the retinitis pigmentosa 1 (RP1) gene. Mol Vis. PMID 12724644
- Senda Y et al. (2016) C-terminal Src kinase-mediated EPIYA phosphorylation of Pragmin creates a feed-forward C-terminal Src kinase activation loop that promotes cell motility. Cancer Sci. PMID 27116701
- Shi Q et al. (2017) MFHAS1 suppresses TLR4 signaling pathway via induction of PP2A C subunit cytoplasm translocation and inhibition of c-Jun dephosphorylation at Thr239. Mol Immunol. PMID 28609714
- Bewarder N et al. (1996) In vivo and in vitro specificity of protein tyrosine kinases for immunoglobulin G receptor (FcgammaRII) phosphorylation. Mol Cell Biol. PMID 8756631
- Oskouian B et al. (2005) Regulation of sphingosine-1-phosphate lyase gene expression by members of the GATA family of transcription factors. J Biol Chem. PMID 15734735
- Lourenço D et al. (2011) Loss-of-function mutation in GATA4 causes anomalies of human testicular development. Proc Natl Acad Sci U S A. PMID 21220346
- Guo R et al. (2002) Inhibition of MEPE cleavage by Phex. Biochem Biophys Res Commun. PMID 12220505
- Zhang B et al. (2009) Silencing PinX1 compromises telomere length maintenance as well as tumorigenicity in telomerase-positive human cancer cells. Cancer Res. PMID 19117989